Organism: Pseudomonas poae. Proteins placed by automatic annotation (unreviewed entries).

Sub-pathway: protein N(6)-(lipoyl)lysine from octanoyl-[acyl-carrier-protein]
Step 1 of 2: lipoyl(octanoyl) transferase (EC 2.3.1.181). Genes: lipB (CQZ99_22595, A0A2S9ECK8)
  octanoyl-[ACP] + L-lysyl-[protein] = N(6)-octanoyl-L-lysyl-[protein] + holo-[ACP] + H(+) [RHEA:17665]
Step 2 of 2: lipoyl synthase (EC 2.8.1.8). Genes: lipA (CQZ99_22600, A0A2S9ECP3)
  [[Fe-S] cluster scaffold protein carrying a second [4Fe-4S](2+) cluster] + N(6)-octanoyl-L-lysyl-[protein] + 2 oxidized [2Fe-2S]-[ferredoxin] + 2 S-adenosyl-L-methionine + 4 H(+) = [[Fe-S] cluster scaffold protein] + N(6)-[(R)-dihydrolipoyl]-L-lysyl-[protein] + 4 Fe(3+) + 2 hydrogen sulfide + 2 5'-deoxyadenosine + 2 L-methionine + 2 reduced [2Fe-2S]-[ferredoxin] [RHEA:16585]

Pathway: protein lipoylation via endogenous pathway (protein modification) in Pseudomonas poae.
